EMBL GEMs Halobacillus mangrovi KTB 131: Glycine and Serine Metabolism
Organism: Halobacillus mangrovi KTB 131
11 reactions and 13 genes.
The model file names no subsystems; reactions are grouped by the subsystem or pathway that their identifiers have in BiGG, VMH, KEGG or MetaCyc, so a group may be only a fragment of its pathway.

- L-Alanine + Glyoxylate <=> Glycine + Pyruvate in the cytosol. Alanine glyoxylate aminotransferase  irreversible (EC 2.6.1.44), encoded by WP_085027186.1.
- L-Serine + 5,6,7,8-Tetrahydrofolate <=> Glycine + H2O + 5,10-Methylenetetrahydrofolate in the cytosol. Glycine hydroxymethyltransferase, reversible (EC 2.1.2.1), encoded by WP_085028239.1.
- Acetyl-CoA + Glycine <=> L-2-Amino-3-oxobutanoate + CoA in the cytosol. Glycine C-acetyltransferase (EC 2.3.1.37), encoded by WP_085029900.1.
- NADP+ + D-Serine <=> 2-Aminomalonate semialdehyde + H+ + NADPH in the cytosol. D-serine dehydrogenase, encoded by WP_085029800.1.
- NADP+ + L-Serine <=> 2-Aminomalonate semialdehyde + H+ + NADPH in the cytosol. L-serine dehydrogenase (EC 1.1.1.276), encoded by WP_085029617.1 or WP_085029800.1.
- ATP + (R)-Glycerate => D-Glycerate 2-phosphate + ADP + H+ in the cytosol. Glycerate kinase (EC 2.7.1.31), encoded by WP_085031138.1.
- 3-Phospho-D-glycerate + NAD+ => 3-Phosphohydroxypyruvate + H+ + NADH in the cytosol. Phosphoglycerate dehydrogenase (EC 1.1.1.95), encoded by WP_085027188.1 or WP_085031191.1.
- 3-Phosphohydroxypyruvate + L-Glutamate => 2-Oxoglutarate + O-Phospho-L-serine in the cytosol. Phosphoserine transaminase (EC 2.6.1.52), no gene assigned.
- H2O + O-Phospho-L-serine => Phosphate + L-Serine in the cytosol. Phosphoserine phosphatase (L-serine) (EC 3.1.3.3), encoded by WP_085031288.1.
- L-Serine => Ammonium + Pyruvate in the cytosol. L-serine deaminase (EC 4.3.1.19), encoded by WP_085030435.1 or (WP_085029980.1 and WP_085029981.1).
- NAD+ + L-Threonine => L-2-Amino-3-oxobutanoate + H+ + NADH in the cytosol. L-threonine dehydrogenase (EC 1.1.1.103), encoded by WP_085031959.1.

Genes: WP_085027186.1, WP_085029800.1, WP_085028239.1, WP_085029900.1, WP_085031138.1, WP_085029617.1, WP_085027188.1, WP_085031191.1, WP_085031288.1, WP_085030435.1, WP_085029980.1, WP_085029981.1, WP_085031959.1